One subsystem of AGORA2 Leuconostoc gelidum KCTC 3527, a genome-scale metabolic model of Leuconostoc gelidum KCTC 3527, version 2.01: 5 reactions and 10 genes.
Reactions are grouped by the subsystem they have in other AGORA2 strains.

- 4-Aminobutanal + Water + Nicotinamide adenine dinucleotide => 4-Aminobutanoate + 2 proton + Nicotinamide adenine dinucleotide - reduced in the cytoplasm. Aminobutyraldehyde Dehydrogenase (EC 1.2.1.-, 1.2.1.19, 1.2.1.3), encoded by WP_010016060.1 or EUI_RS0103315.
- beta-Alanyl-CoA <=> proton + Ammonium + acryloyl-CoA(4-) in the cytoplasm. beta-Alanyl-CoA cmmonia-lyase, encoded by EUI_RS0106125 or WP_010016822.1.
- Anserine + Water <=> 3-Methylhistidine + beta-alanine in the cytoplasm. beta-Alanyl-N(pai)-methyl-L-histidine hydrolase, encoded by EUI_RS0104945.
- beta-Alanopine + Water + Nicotinamide adenine dinucleotide <=> beta-alanine + proton + Nicotinamide adenine dinucleotide - reduced + Pyruvate in the cytoplasm. N-(D-1-carboxyethyl)-beta-alanine:NAD+ oxidoreductase(beta-alanine-forming), encoded by EUI_RS0103750 or WP_010687746.1 or EUI_RS0108460.
- Water + N-Acetyl-beta-alanine <=> Acetate + beta-alanine in the cytoplasm. N-Acetyl-beta-alanine amidohydrolase, encoded by EUI_RS0103725 or WP_010016170.1.

Genes: WP_010016060.1, EUI_RS0103315, EUI_RS0106125, WP_010016822.1, EUI_RS0104945, EUI_RS0103750, WP_010687746.1, EUI_RS0108460, EUI_RS0103725, WP_010016170.1

Subsystem: Beta-alanine metabolism